# Cell wall organisation > cell wall proteins > expansin activities > alpha-class expansin

Organism: Physcomitrium patens
Source: MapMan bin assignment (PLAZA 5.0)

Genes assigned to this bin (34):
- Pp3c14_18040
- LOC112285449 (expansin-A11)
- LOC112274474 (expansin-A9)
- LOC112285490 (expansin-A4)
- LOC112274878 (expansin-A11)
- LOC112276904 (expansin-A4)
- LOC112273392 (expansin-A15)
- Pp3c14_18030
- LOC112295049 (expansin-A6)
- LOC112285508 (expansin-A10)
- LOC112279484 (expansin-A10)
- LOC112274755 (expansin-A15)
- Pp3c7_25260
- LOC112285133 (expansin-A4)
- Pp3c8_1330
- LOC112284709 (expansin-A11)
- Pp3c8_13450
- LOC112285885 (uncharacterized LOC112285885)
- LOC112291079 (expansin-A4)
- LOC112294922 (expansin-A4)
- LOC112274102 (expansin-A10)
- LOC112280081 (expansin-A4)
- LOC112276452 (expansin-A15)
- LOC112274056 (expansin-A10)
- LOC112289447 (expansin-A10)
- LOC112294930 (expansin-A10)
- Pp3c14_18450
- LOC112284459 (expansin-A11)
- Pp3c14_18510
- LOC112291069 (expansin-A4)
- Pp3c8_13470
- LOC112290281 (expansin-A10)
- LOC112288396 (expansin-A14)
- LOC112290417 (expansin-A10)

Identifier: 21.4.2.1
Parent bin: Cell wall organisation > cell wall proteins > expansin activities
